KBase model GCF_000328565.1: Pyruvate metabolism
Organism: Mycobacterium sp. JS623
10 reactions and 14 genes.
The model file names no subsystems; reactions are grouped by the subsystem or pathway that their identifiers have in BiGG, VMH, KEGG or MetaCyc, so a group may be only a fragment of its pathway.

1. (S)-lactaldehyde:NAD+ oxidoreductase, EC 1.2.1.-, 1.2.1.21, 1.2.1.22
   H2O + NAD + L-Lactaldehyde <-> NADH + 2 H+ + L-Lactate  (cytosol)
   Genes: MYCSM_RS06290

2. (S)-Lactate:ferricytochrome-c 2-oxidoreductase, EC 1.1.2.3
   2 Cytochrome c3+ + L-Lactate <-> Pyruvate + 2 H+ + 2 Cytochrome c2+  (cytosol)
   Genes: MYCSM_RS08720 and MYCSM_RS15945

3. Pyruvate:oxygen 2-oxidoreductase (phosphorylating), EC 1.2.3.3
   O2 + Phosphate + Pyruvate + H+ -> CO2 + H2O2 + Acetylphosphate  (cytosol)
   Genes: MYCSM_RS27190

4. Acetyl phosphate phosphohydrolase, EC 3.6.1.7
   H2O + Acetylphosphate -> Phosphate + Acetate + H+  (cytosol)
   Genes: MYCSM_RS10970

5. (R)-S-Lactoylglutathione hydrolase, EC 3.1.2.6
   H2O + (R)-S-Lactoylglutathione -> GSH + H+ + D-Lactate  (cytosol)
   Genes: MYCSM_RS13135 and MYCSM_RS13215

6. (R)-S-Lactoylglutathione methylglyoxal-lyase (isomerizing), EC 4.4.1.5
   (R)-S-Lactoylglutathione <-> GSH + 2-Oxopropanal  (cytosol)
   Genes: MYCSM_RS03465

7. acetyl-CoA:glyoxylate C-acetyltransferase (thioester-hydrolysing, carboxymethyl-forming), EC 2.3.3.9, 4.1.3.2
   H2O + Acetyl-CoA + Glyoxalate -> CoA + H+ + L-Malate  (cytosol)
   Genes: MYCSM_RS15750

8. (S)-Malate:(acceptor) oxidoreductase, EC 1.1.5.4
   FAD + H+ + L-Malate <-> Oxaloacetate + FADH2  (cytosol)
   Genes: MYCSM_RS11795

9. phosphate:oxaloacetate carboxy-lyase (adding phosphate;phosphoenolpyruvate-forming), EC 4.1.1.31
   Phosphate + Oxaloacetate + H+ <-> H2O + CO2 + Phosphoenolpyruvate  (cytosol)
   Genes: MYCSM_RS13770

10. (S)-malate:NAD+ oxidoreductase (decarboxylating), EC 1.1.1.38, 1.1.1.39
   NAD + L-Malate -> NADH + CO2 + Pyruvate  (cytosol)
   Genes: MYCSM_RS21025 and MYCSM_RS12640 and MYCSM_RS23355

Genes: MYCSM_RS11795, MYCSM_RS27190, MYCSM_RS13770, MYCSM_RS08720, MYCSM_RS15945, MYCSM_RS06290, MYCSM_RS21025, MYCSM_RS12640, MYCSM_RS23355, MYCSM_RS10970, MYCSM_RS13135, MYCSM_RS13215, MYCSM_RS15750, MYCSM_RS03465